# Protein homeostasis > ubiquitin-proteasome system > ubiquitin-fold protein deconjugation > RUB deconjugation > COP9 signalosome complex > component CSN6

Organism: Oryza sativa ssp. japonica
Source: MapMan bin assignment (PLAZA 5.0)

Genes assigned to this bin (1):
- LOC4345944 (COP9 signalosome complex subunit 6-like)

Identifier: 19.2.3.3.1.6
Parent bin: Protein homeostasis > ubiquitin-proteasome system > ubiquitin-fold protein deconjugation > RUB deconjugation > COP9 signalosome complex
